L-asparagine biosynthesis in Acetivibrio mesophilus

Class: Amino-acid biosynthesis. Proteins placed by automatic annotation (unreviewed entries).

Sub-pathway: L-asparagine from L-aspartate (ammonia route)
Step 1 of 1: aspartate--ammonia ligase (EC 6.3.1.1). Genes: asnA (EFD62_13510, A0A4Q0I236), asnA (EFD62_08855, A0A4Q0I443)
  L-aspartate + NH4(+) + ATP = L-asparagine + AMP + diphosphate + H(+) [RHEA:11372]
